Pathway: O-Antigen nucleotide sugar biosynthesis - Moritella sp. 36
KEGG pathway moq00541
Organism: Moritella sp. 36 (Prokaryotes > Bacteria > other Gammaproteobacteria > Moritella)
Genes are placed on KEGG's reference pathway by orthology. The organism may not use every step.
Class: Metabolism > Glycan biosynthesis and metabolism

The O-antigen is a repetitive glycan polymer with a repeat unit of two to six sugar residues, and comprises the outermost and immunogenic domain of the lipopolysaccharide (map00540). Most of the sugar residues are derived from nucleotide sugars and the genes for their biosynthesis seem to be well conserved among Gram-negative bacterial species. They include UDP-sugars synthesized from Glc-1P via UDP-Glc or from GlcNAc-1P via UDP-GlcNAc, GDP-sugars synthesized from Fru-6P via GDP-Man, and dTDP-sugars and CDP-sugars synthesized from Glc-1P via dTDP-Glc and CDP-Glc, respectively. CMP-sugars are also synthesized from UDP-GlcNAc. The O-antigen nucleotide sugar biosynthesis genes often form gene clusters with glycosyltransferase genes and other processing genes such as for translocation and polymerization.

dTDP-L-Rha biosynthesis, Glc-1P => dTDP-L-Rha (module M00793, complete in this genome)
(1) D-Glucose 1-phosphate => dTDP-glucose. dTTP + D-Glucose 1-phosphate <=> Diphosphate + dTDP-glucose (R02328, EC 2.7.7.24). Catalysed by glucose-1-phosphate thymidylyltransferase: rfbA (HWV03_02995), rfbA (HWV03_08805).
(2) dTDP-glucose => dTDP-4-oxo-6-deoxy-D-glucose. dTDP-glucose <=> dTDP-4-oxo-6-deoxy-D-glucose + H2O (R06513, EC 4.2.1.46). Catalysed by dTDP-glucose 4,6-dehydratase: rfbB (HWV03_02990).
(3) dTDP-4-oxo-6-deoxy-D-glucose <=> dTDP-4-dehydro-beta-L-rhamnose (R06514, EC 5.1.3.13). Catalysed by dTDP-4-dehydrorhamnose 3,5-epimerase: rfbC (HWV03_03005).
(4) dTDP-4-dehydro-beta-L-rhamnose => dTDP-L-rhamnose. dTDP-L-rhamnose + NADP+ <=> dTDP-4-dehydro-beta-L-rhamnose + NADPH + H+ (R02777, EC 1.1.1.133). Catalysed by dTDP-4-dehydrorhamnose reductase: rfbD (HWV03_03000).

UDP-QuiNAc biosynthesis, UDP-GlcNAc => UDP-QuiNAc (module M01009, complete in this genome)
(1) UDP-N-acetyl-alpha-D-glucosamine => UDP-2-acetamido-4-dehydro-2,6-dideoxyglucose. UDP-N-acetyl-alpha-D-glucosamine <=> UDP-2-acetamido-4-dehydro-2,6-dideoxyglucose + H2O (R10266, EC 4.2.1.135). Catalysed by UDP-N-acetylglucosamine 4,6-dehydratase: HWV03_03055.
(2) UDP-2-acetamido-4-dehydro-2,6-dideoxyglucose => UDP-2-acetamido-2,6-dideoxy-alpha-D-glucose. UDP-2-acetamido-4-dehydro-2,6-dideoxyglucose + NADPH + H+ <=> UDP-2-acetamido-2,6-dideoxy-alpha-D-glucose + NADP+ (R12556, EC 1.1.1.426). Catalysed by UDP-N-acetyl-alpha-D-quinovosamine dehydrogenase: HWV03_03060. Alternatively: UDP-2-acetamido-4-dehydro-2,6-dideoxyglucose + NADH + H+ <=> UDP-2-acetamido-2,6-dideoxy-alpha-D-glucose + NAD+ (R12760, EC 1.1.1.426). Catalysed by UDP-N-acetyl-alpha-D-quinovosamine dehydrogenase: HWV03_03060.

UDP-ManNAcA biosynthesis, UDP-GlcNAc => UDP-ManNAcA (module M01014, complete in this genome)
(1) UDP-N-acetyl-alpha-D-glucosamine <=> UDP-N-acetyl-D-mannosamine (R00420, EC 5.1.3.14). Catalysed by UDP-N-acetylglucosamine 2-epimerase (non-hydrolysing): wecB (HWV03_12615).
(2) UDP-N-acetyl-D-mannosamine => UDP-N-acetyl-D-mannosaminouronate. UDP-N-acetyl-D-mannosamine + 2 NAD+ + H2O <=> UDP-N-acetyl-D-mannosaminouronate + 2 NADH + 2 H+ (R03317, EC 1.1.1.336). Catalysed by UDP-N-acetyl-D-mannosaminuronic acid dehydrogenase: wecC (HWV03_12620).

Further reactions
- UDP-N-acetyl-alpha-D-glucosamine => UDP-2-acetamido-2,6-dideoxy-beta-L-arabino-hexos-4-ulose. UDP-N-acetyl-alpha-D-glucosamine <=> UDP-2-acetamido-2,6-dideoxy-beta-L-arabino-hexos-4-ulose + H2O (R09697, EC 4.2.1.115). Catalysed by UDP-N-acetylglucosamine 4,6-dehydratase: pseB (HWV03_03295).
- UDP-glucose => UDP-glucuronate. UDP-glucose + H2O + 2 NAD+ <=> UDP-glucuronate + 2 NADH + 2 H+ (R00286, EC 1.1.1.22). Catalysed by UDPglucose 6-dehydrogenase: HWV03_03195, HWV03_03335.
- Pseudaminic acid => CMP-pseudaminic acid. Pseudaminic acid + CTP <=> CMP-pseudaminic acid + Diphosphate (R09843, EC 2.7.7.81). Catalysed by pseudaminic acid cytidylyltransferase: pseF (HWV03_03285).
- CDP-4-dehydro-6-deoxy-D-glucose => CDP-4-dehydro-3,6-dideoxy-D-glucose. CDP-4-dehydro-3,6-dideoxy-D-glucose + NAD+ + H2O <=> CDP-4-dehydro-6-deoxy-D-glucose + NADH + H+ (R03391, EC 1.17.1.1). Catalysed by CDP-4-dehydro-6-deoxyglucose reductase, E3: HWV03_04505.
- CDP-4-dehydro-6-deoxy-D-glucose => CDP-4-dehydro-3,6-dideoxy-D-glucose. CDP-4-dehydro-3,6-dideoxy-D-glucose + NADP+ + H2O <=> CDP-4-dehydro-6-deoxy-D-glucose + NADPH + H+ (R03392, EC 1.17.1.1). Catalysed by CDP-4-dehydro-6-deoxyglucose reductase, E3: HWV03_04505.
- D-Glucose 1-phosphate <=> UDP-glucose. UTP + D-Glucose 1-phosphate <=> Diphosphate + UDP-glucose (R00289, EC 2.7.7.9). Catalysed by UTP--glucose-1-phosphate uridylyltransferase: galU (HWV03_03205), galU (HWV03_03245), galU (HWV03_03345).
- N-Acetyl-alpha-D-glucosamine 1-phosphate => UDP-N-acetyl-alpha-D-glucosamine. UTP + N-Acetyl-alpha-D-glucosamine 1-phosphate <=> Diphosphate + UDP-N-acetyl-alpha-D-glucosamine (R00416, EC 2.7.7.23). Catalysed by bifunctional UDP-N-acetylglucosamine pyrophosphorylase / glucosamine-1-phosphate N-acetyltransferase: glmU (HWV03_22365).

Other genes on the map
- galE (HWV03_03250): UDP-glucose 4-epimerase GalE [K01784; EC 5.1.3.2]
- galE (HWV03_16905): UDP-glucose 4-epimerase GalE [K01784; EC 5.1.3.2]
- HWV03_03340: NAD-dependent epimerase [K08679; EC 5.1.3.6]
- HWV03_05730: phospho-sugar mutase [K01840; EC 5.4.2.8]

Compounds on the reference map, across all species
UDP-glucose; UDP-N-acetyl-alpha-D-glucosamine; UDP-alpha-D-galactose; D-Fructose 6-phosphate; GDP-mannose; D-Glucose 1-phosphate; CMP-N-acetylneuraminate; UDP-glucuronate; UDP-N-acetyl-D-galactosamine; N-Acetylneuraminate; D-Mannose 6-phosphate; GDP-L-fucose; CDP-glucose; UDP-D-galacturonate; D-Mannose 1-phosphate; N-Acetyl-D-mannosamine; dTDP-4-dehydro-beta-L-rhamnose; dTDP-glucose; UDP-N-acetyl-D-mannosamine; CDP-4-dehydro-6-deoxy-D-glucose; GDP-4-dehydro-6-deoxy-D-mannose; CDP-abequose; UDP-L-iduronate; GDP-6-deoxy-D-talose; GDP-6-deoxy-D-mannose; dTDP-6-deoxy-beta-L-talose; dTDP-L-rhamnose; CDP-3,6-dideoxy-D-glucose; CDP-3,6-dideoxy-D-mannose; UDP-alpha-D-galactofuranose; dTDP-4-amino-4,6-dideoxy-D-glucose; CDP-4-dehydro-3,6-dideoxy-D-glucose; dTDP-4-amino-4,6-dideoxy-D-galactose; N-Acetyl-alpha-D-glucosamine 1-phosphate; UDP-N-acetyl-2-amino-2-deoxy-D-glucuronate; UDP-2-acetamido-4-dehydro-2,6-dideoxyglucose; UDP-2-acetamido-4-amino-2,4,6-trideoxy-alpha-D-glucose; dTDP-4-acetamido-4,6-dideoxy-D-glucose; UDP-N-acetyl-D-mannosaminouronate; dTDP-D-fucose; dTDP-4-oxo-6-deoxy-D-glucose; dTDP-3-oxo-6-deoxy-D-glucose; dTDP-3-amino-3,6-dideoxy-D-glucose; UDP-N-acetyl-D-galactosaminuronic acid; CDP-4-dehydro-3,6-dideoxy-D-glucose epimer; CDP-ascarylose; UDP-2,3-diacetamido-2,3-dideoxy-alpha-D-glucuronate; UDP-2,3-diacetamido-2,3-dideoxy-alpha-D-mannuronate; UDP-2-acetamido-2,6-dideoxy-beta-L-arabino-hexos-4-ulose; dTDP-3-amino-3,6-dideoxy-alpha-D-galactopyranose; dTDP-3-dehydro-6-deoxy-alpha-D-galactopyranose; UDP-4-amino-4,6-dideoxy-N-acetyl-beta-L-altrosamine; UDP-2,4-bis(acetamido)-2,4,6-trideoxy-beta-L-altropyranose; 2,4-Bis(acetamido)-2,4,6-trideoxy-beta-L-altropyranose; Pseudaminic acid; CMP-pseudaminic acid; dTDP-3-acetamido-3,6-dideoxy-alpha-D-galactopyranose; UDP-2-acetamido-3-amino-2,3-dideoxy-alpha-D-glucuronate; UDP-2-acetamido-2-deoxy-alpha-D-ribo-hex-3-uluronate; dTDP-4-acetamido-4,6-dideoxy-alpha-D-galactose; GDP-4-dehydro-3,6-dideoxy-alpha-D-mannose; GDP-beta-L-colitose; GDP-4-amino-4,6-dideoxy-alpha-D-mannose; GDP-4-acetamido-4,6-dideoxy-alpha-D-mannose; dTDP-alpha-D-fucofuranose; UDP-2-acetamido-2,6-dideoxy-beta-L-talose; UDP-2-acetamido-2,6-dideoxy-beta-L-lyxo-4-hexulose; UDP-N-acetyl-beta-L-fucosamine; UDP-2-acetamido-2-deoxy-alpha-D-galacturonamide; UDP-2,3-dideoxy-2-acetamido-3-acetamidino-alpha-D-mannuronic acid; UDP-2-acetamido-4-(D-alanylamino)-2,4,6-trideoxy-alpha-D-glucopyranose; UDP-2-acetamido-4-(D-alanylamino)-2,4,6-trideoxy-alpha-D-mannopyranose; 2-Acetamido-4-(D-alanylamino)-2,4,6-trideoxy-D-mannopyranose; 5-N-Acetyl-7-N-(D-alanyl)-legionaminic acid; CMP-5-N-acetyl-7-N-(D-alanyl)-legionaminic acid; UDP-2,4-diacetamido-2,4,6-trideoxy-beta-L-idose; UDP-2,4-diacetamido-2,4,6-trideoxy-beta-L-gulose; 2,4-Diacetamido-2,4,6-trideoxy-beta-L-gulose; 5,7-Diacetamido-3,5,7,9-tetradeoxy-L-glycero-D-galacto-non-2-ulosonic acid; CMP-5,7-diacetamido-3,5,7,9-tetradeoxy-L-glycero-D-galacto-non-2-ulosonic acid; dTDP-3-acetamido-3,6-dideoxy-alpha-D-glucose; UDP-2-acetamido-2,6-dideoxy-beta-L-mannose; UDP-2-acetamido-2,6-dideoxy-beta-L-glucose; UDP-2-acetamido-2,6-dideoxy-alpha-D-galactose; UDP-2-acetamido-2,6-dideoxy-alpha-D-glucose; UDP-2,6-dideoxy-2-acetamidino-beta-L-galactose; UDP-4-amino-4,6-dideoxy-N-acetyl-beta-L-idosamine; GDP-N-formyl-alpha-D-perosamine; UDP-2-acetamido-4-amino-2,4,6-trideoxy-D-galactose; UDP-2-acetamido-2-deoxy-L-altruronic acid

Modules complete in this genome
- CMP-KDO biosynthesis, ribulose-5P => CMP-KDO (M00063)
- dTDP-L-Rha biosynthesis, Glc-1P => dTDP-L-Rha (M00793)
- UDP-QuiNAc biosynthesis, UDP-GlcNAc => UDP-QuiNAc (M01009)
- UDP-ManNAcA biosynthesis, UDP-GlcNAc => UDP-ManNAcA (M01014)

Related pathways
- Amino sugar and nucleotide sugar metabolism
